Organism: Anopheles darlingi. Proteins placed by automatic annotation (unreviewed entries).

Sub-pathway: D-ribose 5-phosphate from D-ribulose 5-phosphate (non-oxidative stage)
Step 1 of 1: ribose-5-phosphate isomerase (EC 5.3.1.6). Genes: ADAC002210 (W5JTH8)
  aldehydo-D-ribose 5-phosphate = D-ribulose 5-phosphate [RHEA:14657]

Sub-pathway: D-glyceraldehyde 3-phosphate and beta-D-fructose 6-phosphate from D-ribose 5-phosphate and D-xylulose 5-phosphate (non-oxidative stage)
Step 2 of 3: transaldolase (EC 2.2.1.2). Genes: ADAC006632 (W5JB69)
  D-sedoheptulose 7-phosphate + D-glyceraldehyde 3-phosphate = D-erythrose 4-phosphate + beta-D-fructose 6-phosphate [RHEA:17053]

Sub-pathway: D-ribulose 5-phosphate from D-glucose 6-phosphate (oxidative stage)
Step 1 of 3: glucose-6-phosphate dehydrogenase (NADP(+)) (EC 1.1.1.49); glucose-6-phosphate dehydrogenase [NAD(P)(+)] (EC 1.1.1.363). Genes: ADAC001705 (W5JU82)
  D-glucose 6-phosphate + NADP(+) = 6-phospho-D-glucono-1,5-lactone + NADPH + H(+) [RHEA:15841]
Step 2 of 3: 6-phosphogluconolactonase (EC 3.1.1.31). Genes: ADAC005221 (W5JG70)
  6-phospho-D-glucono-1,5-lactone + H2O = 6-phospho-D-gluconate + H(+) [RHEA:12556]
Step 3 of 3: phosphogluconate dehydrogenase (NADP(+)-dependent, decarboxylating) (EC 1.1.1.44). Genes: ADAC006468 (W5JG40)
  6-phospho-D-gluconate + NADP(+) = D-ribulose 5-phosphate + CO2 + NADPH [RHEA:10116]

Pathway: pentose phosphate pathway (carbohydrate degradation) in Anopheles darlingi.
